Biotin biosynthesis in Breznakibacter xylanolyticus

Class: Cofactor biosynthesis. Proteins placed by automatic annotation (unreviewed entries).

Sub-pathway: 7,8-diaminononanoate from 8-amino-7-oxononanoate (SAM route)
Step 1 of 1: adenosylmethionine--8-amino-7-oxononanoate transaminase (EC 2.6.1.62). Genes: bioA (LX69_01073, A0A2W7ND09)
  (8S)-8-amino-7-oxononanoate + S-adenosyl-L-methionine = S-adenosyl-4-methylsulfanyl-2-oxobutanoate + (7R,8S)-7,8-diammoniononanoate [RHEA:16861]

Sub-pathway: biotin from 7,8-diaminononanoate
Step 1 of 2: dethiobiotin synthase (EC 6.3.3.3). Genes: bioD (LX69_01069, A0A2W7NMZ6)
  (7R,8S)-7,8-diammoniononanoate + CO2 + ATP = (4R,5S)-dethiobiotin + ADP + phosphate + 3 H(+) [RHEA:15805]
  (7R,8S)-8-amino-7-(carboxyamino)nonanoate + ATP = (4R,5S)-dethiobiotin + ADP + phosphate + H(+) [RHEA:63684]
Step 2 of 2: biotin synthase (EC 2.8.1.6). Genes: bioB (LX69_01074, A0A2W7Q8G5)
  (4R,5S)-dethiobiotin + (sulfur carrier)-SH + 2 reduced [2Fe-2S]-[ferredoxin] + 2 S-adenosyl-L-methionine = (sulfur carrier)-H + biotin + 2 5'-deoxyadenosine + 2 L-methionine + 2 oxidized [2Fe-2S]-[ferredoxin] [RHEA:22060]
